A KEGG organism pathway
Organism: Chromohalobacter canadensis (Prokaryotes > Bacteria > other Gammaproteobacteria > Chromohalobacter)
The steps and any description are KEGG's general ones. This genome's genes are matched to them by orthology.

[Reaction sequence 1]
1) D-Glucose 1-phosphate => dTDP-glucose. dTTP + D-Glucose 1-phosphate <=> Diphosphate + dTDP-glucose (R02328, EC 2.7.7.24). Catalysed by glucose-1-phosphate thymidylyltransferase: rfbA (SR908_15820).
2) dTDP-glucose => dTDP-4-oxo-6-deoxy-D-glucose. dTDP-glucose <=> dTDP-4-oxo-6-deoxy-D-glucose + H2O (R06513, EC 4.2.1.46). Catalysed by dTDP-glucose 4,6-dehydratase: rfbB (SR908_15810).
3) dTDP-4-oxo-6-deoxy-D-glucose <=> dTDP-4-dehydro-beta-L-rhamnose (R06514, EC 5.1.3.13). Catalysed by dTDP-4-dehydrorhamnose 3,5-epimerase: rfbC (SR908_15825).
4) dTDP-4-dehydro-beta-L-rhamnose => dTDP-L-rhamnose. dTDP-L-rhamnose + NADP+ <=> dTDP-4-dehydro-beta-L-rhamnose + NADPH + H+ (R02777, EC 1.1.1.133). Catalysed by dTDP-4-dehydrorhamnose reductase: SR908_09490, rfbD (SR908_15815).

[Further reactions]
* D-Glucose 1-phosphate <=> D-Glucose 6-phosphate (R08639, EC 5.4.2.2). Catalysed by phosphoglucomutase: SR908_15865; phosphomannomutase / phosphoglucomutase: SR908_05880.
* 1D-myo-Inositol 3-phosphate => myo-Inositol. 1D-myo-Inositol 3-phosphate + H2O <=> myo-Inositol + Orthophosphate (R01187, EC 3.1.3.25). Catalysed by myo-inositol-1(or 4)-monophosphatase: SR908_05215, SR908_16705.
* myo-Inositol => 2,4,6/3,5-Pentahydroxycyclohexanone. myo-Inositol + NAD+ <=> 2,4,6/3,5-Pentahydroxycyclohexanone + NADH + H+ (R01183, EC 1.1.1.18). Catalysed by myo-inositol 2-dehydrogenase / D-chiro-inositol 1-dehydrogenase: SR908_11580.
* D-Glucose => D-Glucose 6-phosphate. ATP + D-Glucose <=> ADP + D-Glucose 6-phosphate (R00299, EC 2.7.1.2). Catalysed by glucokinase: glk (SR908_12170).

[Compounds on the reference map, across all species]
D-Glucose; D-Glucose 6-phosphate; D-Glucose 1-phosphate; myo-Inositol; Streptomycin; dTDP-4-dehydro-beta-L-rhamnose; 2,4,6/3,5-Pentahydroxycyclohexanone; dTDP-glucose; Streptidine 6-phosphate; Streptomycin 6-phosphate; 1-Amino-1-deoxy-scyllo-inositol; Dihydrostreptomycin 6-phosphate; 1-Amino-1-deoxy-scyllo-inositol 4-phosphate; 1-Guanidino-1-deoxy-scyllo-inositol 4-phosphate; 1D-1-Guanidino-3-amino-1,3-dideoxy-scyllo-inositol; dTDP-L-rhamnose; dTDP-L-dihydrostreptose; 1D-myo-Inositol 3-phosphate; 1-Guanidino-1-deoxy-scyllo-inositol; 1D-1-Guanidino-1-deoxy-3-dehydro-scyllo-inositol; O-(1->4)-alpha-L-Dihydrostreptosyl-streptidine 6-phosphate; NDP-N-methyl-L-glucosamine; N1-Amidinostreptamine 6-phosphate; dTDP-4-oxo-6-deoxy-D-glucose

The pathway described above: Streptomycin biosynthesis - Chromohalobacter canadensis
KEGG pathway ccag00521
Class: Metabolism > Biosynthesis of other secondary metabolites

Streptomycin is an aminocyclitol-aminoglycoside antibiotic produced by Streptomyces griseus. Streptomycin consists of aminocyclitol (streptidine), 6-deoxyhexose (streptose), and N-methyl-L-glucosamine moieties, which are formed by independent biosynthetic pathways. All of the moieties are derived from D-glucose. The streptidine moiety is synthesized via myo-inositol, which is then oxidized at C-1 and transaminated to give scyllo-inosamine. After phosphorylation, the compound is transamidinated by arginine. The same procedure is repeated at the C-3 position. The streptose moiety is made from D-glucose via a dTDP-glucose pathway. The exact biosynthetic route for the N-methyl-L-glucosamine moiety is unknown, though the biosynthetic gene cluster have been proposed.

[Modules complete in this genome]
* dTDP-L-Rha biosynthesis, Glc-1P => dTDP-L-Rha (M00793)

[Drugs]
* Streptomycin (INN)

[Related pathways]
* Polyketide sugar unit biosynthesis
